Organism: Companilactobacillus ginsenosidimutans. Proteins placed by automatic annotation (unreviewed entries).

Sub-pathway: CoA from (R)-pantothenate
Step 1 of 5: pantothenate kinase (EC 2.7.1.33). Genes: coaA (ABM34_08000, A0A0H4R191)
  (R)-pantothenate + ATP = (R)-4'-phosphopantothenate + ADP + H(+) [RHEA:16373]
Step 3 of 5: phosphopantothenoylcysteine decarboxylase (EC 4.1.1.36); phosphopantothenate--cysteine ligase (CTP) (EC 6.3.2.5). Genes: coaBC (ABM34_00420, A0A0H4QGM5)
  N-[(R)-4-phosphopantothenoyl]-L-cysteine + H(+) = (R)-4'-phosphopantetheine + CO2 [RHEA:16793]
  (R)-4'-phosphopantothenate + L-cysteine + CTP = N-[(R)-4-phosphopantothenoyl]-L-cysteine + CMP + diphosphate + H(+) [RHEA:19397]
Step 4 of 5: pantetheine-phosphate adenylyltransferase (EC 2.7.7.3). Genes: coaD (ABM34_02015, A0A0H4QYA7)
  (R)-4'-phosphopantetheine + ATP + H(+) = 3'-dephospho-CoA + diphosphate [RHEA:19801]
Step 5 of 5: dephospho-CoA kinase (EC 2.7.1.24). Genes: coaE (ABM34_03765, A0A0H4QJB4)
  3'-dephospho-CoA + ATP = ADP + CoA + H(+) [RHEA:18245]

Pathway: coenzyme A biosynthesis (cofactor biosynthesis) in Companilactobacillus ginsenosidimutans.
